Organism: Peribacillus deserti. Proteins placed by automatic annotation (unreviewed entries).

Sub-pathway: CTP from cytidine
Step 1 of 3: uridine/cytidine kinase (EC 2.7.1.48). Genes: udk (CUU66_04955, A0A2N5M9H7)
  uridine + ATP = UMP + ADP + H(+) [RHEA:16825]
  cytidine + ATP = CMP + ADP + H(+) [RHEA:24674]

Pathway: CTP biosynthesis via salvage pathway (pyrimidine metabolism) in Peribacillus deserti.
